Organism: Gluconobacter aidae. Proteins placed by automatic annotation (unreviewed entries).

Sub-pathway: S-methyl-5-thio-alpha-D-ribose 1-phosphate from S-methyl-5'-thioadenosine (phosphorylase route)
Step 1 of 1: S-methyl-5'-thioadenosine phosphorylase (EC 2.4.2.28). Genes: mtnP (GFJ39_04510, A0A7X1VMN3)
  S-methyl-5'-thioadenosine + phosphate = 5-(methylsulfanyl)-alpha-D-ribose 1-phosphate + adenine [RHEA:11852]

Sub-pathway: L-methionine from S-methyl-5-thio-alpha-D-ribose 1-phosphate
Step 1 of 6: S-methyl-5-thioribose-1-phosphate isomerase (EC 5.3.1.23). Genes: mtnA (GFJ39_10220, A0A7X1VPU2)
  5-(methylsulfanyl)-alpha-D-ribose 1-phosphate = 5-(methylsulfanyl)-D-ribulose 1-phosphate [RHEA:19989]
  5-deoxy-alpha-D-ribose 1-phosphate = 5-deoxy-D-ribulose 1-phosphate [RHEA:61296]
Step 2 of 6: methylthioribulose 1-phosphate dehydratase (EC 4.2.1.109). Genes: mtnB (GFJ39_07275, A0A7X1VQ22)
  5-(methylsulfanyl)-D-ribulose 1-phosphate = 5-methylsulfanyl-2,3-dioxopentyl phosphate + H2O [RHEA:15549]
Step 3 of 6: acireductone synthase (EC 3.1.3.77). Genes: mtnC (GFJ39_07285, A0A7X1VPF7)
  5-methylsulfanyl-2,3-dioxopentyl phosphate + H2O = 1,2-dihydroxy-5-(methylsulfanyl)pent-1-en-3-one + phosphate [RHEA:21700]
Step 5 of 6: acireductone dioxygenase (Fe(2+)-requiring) (EC 1.13.11.54); acireductone dioxygenase (Ni(2+)-requiring) (EC 1.13.11.53). Genes: mtnD (GFJ39_07280, A0A7X1VNU5)
  1,2-dihydroxy-5-(methylsulfanyl)pent-1-en-3-one + O2 = 4-methylsulfanyl-2-oxobutanoate + formate + 2 H(+) [RHEA:24504]
  1,2-dihydroxy-5-(methylsulfanyl)pent-1-en-3-one + O2 = 3-(methylsulfanyl)propanoate + CO + formate + 2 H(+) [RHEA:14161]

Pathway: L-methionine biosynthesis via salvage pathway (amino-acid biosynthesis) in Gluconobacter aidae.
